One subsystem of EMBL GEMs Oceaniovalibus guishaninsula JLT2003, a genome-scale metabolic model of Oceaniovalibus guishaninsula JLT2003: 6 reactions and 1 gene.
The model file names no subsystems; reactions are grouped by the subsystem or pathway that their identifiers have in BiGG, VMH, KEGG or MetaCyc, so a group may be only a fragment of its pathway.

1. FAO11
   ATP + 8 CoA + 6 FAD + 7 H2O + Hexadecenoate (n-C16:1) + 7 NAD+ → 8 Acetyl-CoA + AMP + 6 FADH2 + 7 H+ + 7 NADH + Diphosphate  (cytosol)

2. Fatty acid oxidation (octadecanoate)
   ATP + 9 CoA + 8 FAD + 8 H2O + 8 NAD+ + Octadecanoate (n-C18:0) → 9 Acetyl-CoA + AMP + 8 FADH2 + 8 H+ + 8 NADH + Diphosphate  (cytosol)

3. Fatty acid synthase  n C140, EC 2.3.1.85
   Dodecanoate (n-C12:0) + 3 H+ + Malonyl-CoA + 2 NADPH → CO2 + CoA + H2O + 2 NADP+ + Tetradecanoate (n-C14:0)  (cytosol)
   Genes: WP_007426383.1

4. Fatty acid synthase  n C160, EC 2.3.1.85
   3 H+ + Malonyl-CoA + 2 NADPH + Tetradecanoate (n-C14:0) → CO2 + CoA + H2O + Hexadecanoate (n-C16:0) + 2 NADP+  (cytosol)

5. Fatty acid oxidation (n-C16:0)
   ATP + 8 CoA + 7 FAD + 7 H2O + Hexadecanoate (n-C16:0) + 7 NAD+ → 8 Acetyl-CoA + AMP + 7 FADH2 + 7 H+ + 7 NADH + Diphosphate  (cytosol)

6. FAS200
   3 H+ + Malonyl-CoA + 2 NADPH + Octadecanoate (n-C18:0) → CO2 + CoA + H2O + 2 NADP+ + Arachidic acid  (cytosol)

Subsystem: Fatty Acid Metabolism